N(7)-methylguanine-tRNA biosynthesis in Virgibacillus indicus

Class: tRNA modification. Proteins placed by automatic annotation (unreviewed entries).

Member: tRNA (guanine(46)-N(7))-methyltransferase (EC 2.1.1.33). Genes: trmB (CIL03_00065, A0A265NC16)
  guanosine(46) in tRNA + S-adenosyl-L-methionine = N(7)-methylguanosine(46) in tRNA + S-adenosyl-L-homocysteine [RHEA:42708]
